Clusters of the STRING functional association network
Organism: Giardia lamblia ATCC 50803

tRNA aminoacylation: GL50803_16934, GL50803_101501, GL50803_22808, GL50803_3032, GL50803_10521, GL50803_4606, GL50803_16766, GL50803_12102, GL50803_9011, GL50803_10870, GL50803_15983, GL50803_9348, GL50803_8621, GL50803_22204, GL50803_16760, GL50803_12162, GL50803_5867, GL50803_35428, GL50803_104173
tRNA Aminoacylation: GL50803_10521, GL50803_4606, GL50803_16766, GL50803_12102, GL50803_15983, GL50803_9348, GL50803_8621, GL50803_22204, GL50803_16760, GL50803_12162, GL50803_5867, GL50803_35428, GL50803_104173
Selenoamino acid metabolism: GL50803_10521, GL50803_4606, GL50803_16766, GL50803_9348, GL50803_8621, GL50803_104173
Ribonuclease H superfamily, and dephospho-CoA kinase activity: GL50803_6483, GL50803_34134, GL50803_14763, GL50803_16483, GL50803_11384, GL50803_5435
tRNA modification, and RNA pseudouridylate synthase: GL50803_11884, GL50803_89746, GL50803_13525, GL50803_16639, GL50803_15313, GL50803_115232, GL50803_8705, GL50803_11449, GL50803_7368, GL50803_17480, GL50803_1770, GL50803_32741, GL50803_1903, GL50803_2486, GL50803_10783, GL50803_16328, GL50803_102963, GL50803_21512, GL50803_19867, GL50803_12853, GL50803_95064, GL50803_1830, GL50803_7416, GL50803_6702, GL50803_8208
Mixed, incl. Pseudouridine synthase activity, and Queuine tRNA-ribosyltransferase: GL50803_89746, GL50803_15313, GL50803_7368, GL50803_17480, GL50803_32741, GL50803_16328, GL50803_102963, GL50803_95064, GL50803_1830, GL50803_6702, GL50803_8208
Mixed, incl. RNA pseudouridylate synthase, and Queuine tRNA-ribosyltransferase: GL50803_17480, GL50803_16328, GL50803_102963, GL50803_95064, GL50803_8208
tRNA wobble base modification, and rRNA (guanine-N7)-methylation: GL50803_11884, GL50803_13525, GL50803_16639, GL50803_115232, GL50803_11449, GL50803_1770, GL50803_1903, GL50803_10783, GL50803_21512, GL50803_19867, GL50803_12853, GL50803_7416
tRNA wobble base modification: GL50803_11884, GL50803_16639, GL50803_115232, GL50803_11449, GL50803_1770, GL50803_10783, GL50803_12853
rRNA (guanine-N7)-methylation, and DNA methylase, N-6 adenine-specific, conserved site: GL50803_13525, GL50803_1903, GL50803_21512, GL50803_19867, GL50803_7416
Mixed, incl. Motile cilium, and Endoribonuclease complex: GL50803_42000, GL50803_16768, GL50803_16438, GL50803_23767, GL50803_137720, GL50803_7517
Mixed, incl. Spliceosomal complex, and Sm domain: GL50803_4343, GL50803_17126, GL50803_16225, GL50803_27694, GL50803_22112, GL50803_10857, GL50803_25011, GL50803_15500, GL50803_12119, GL50803_13200, GL50803_7296, GL50803_9618, GL50803_89050, GL50803_16642, GL50803_13464, GL50803_3408, GL50803_16585, GL50803_13791, GL50803_16806, GL50803_32531, GL50803_4954, GL50803_17497, GL50803_4246, GL50803_15930, GL50803_13851, GL50803_16554, GL50803_10755, GL50803_17239, GL50803_32297, GL50803_4043, GL50803_91476, GL50803_6408, GL50803_2597, GL50803_15048, GL50803_6179, GL50803_16376, GL50803_34684, GL50803_9352, GL50803_18713, GL50803_112114, GL50803_6616, GL50803_16141, GL50803_5613, GL50803_87022, GL50803_12164, GL50803_221690, GL50803_90131, GL50803_27880, GL50803_11190, GL50803_5522
Spliceosomal complex, and Helicase, C-terminal: GL50803_4343, GL50803_17126, GL50803_16225, GL50803_27694, GL50803_22112, GL50803_10857, GL50803_25011, GL50803_15500, GL50803_13200, GL50803_7296, GL50803_9618, GL50803_13464, GL50803_3408, GL50803_16585, GL50803_13791, GL50803_16806, GL50803_32531, GL50803_4954, GL50803_17497, GL50803_4246, GL50803_15930, GL50803_13851, GL50803_16554, GL50803_10755, GL50803_17239, GL50803_32297, GL50803_4043, GL50803_91476, GL50803_15048, GL50803_16376, GL50803_34684, GL50803_9352, GL50803_18713, GL50803_112114, GL50803_6616, GL50803_16141, GL50803_87022, GL50803_12164, GL50803_90131, GL50803_27880, GL50803_5522
Spliceosomal complex, and Helicase, C-terminal: GL50803_17126, GL50803_22112, GL50803_10857, GL50803_25011, GL50803_15500, GL50803_13200, GL50803_7296, GL50803_9618, GL50803_13464, GL50803_3408, GL50803_16585, GL50803_13791, GL50803_16806, GL50803_32531, GL50803_4954, GL50803_17497, GL50803_15930, GL50803_13851, GL50803_16554, GL50803_10755, GL50803_17239, GL50803_32297, GL50803_91476, GL50803_15048, GL50803_16376, GL50803_34684, GL50803_9352, GL50803_18713, GL50803_112114, GL50803_6616, GL50803_16141, GL50803_12164, GL50803_90131, GL50803_5522
Spliceosomal complex, and DEAD-box helicase, OB fold: GL50803_17126, GL50803_22112, GL50803_10857, GL50803_25011, GL50803_15500, GL50803_13200, GL50803_7296, GL50803_13464, GL50803_16585, GL50803_13791, GL50803_16806, GL50803_32531, GL50803_4954, GL50803_17497, GL50803_15930, GL50803_10755, GL50803_17239, GL50803_32297, GL50803_91476, GL50803_15048, GL50803_16376, GL50803_34684, GL50803_9352, GL50803_18713, GL50803_112114, GL50803_6616, GL50803_16141, GL50803_12164, GL50803_5522
Spliceosomal complex, and snRNA binding: GL50803_17126, GL50803_22112, GL50803_10857, GL50803_25011, GL50803_15500, GL50803_7296, GL50803_13464, GL50803_16585, GL50803_16806, GL50803_32531, GL50803_4954, GL50803_17497, GL50803_15930, GL50803_10755, GL50803_32297, GL50803_91476, GL50803_16376, GL50803_9352, GL50803_18713, GL50803_112114, GL50803_6616, GL50803_16141, GL50803_12164, GL50803_5522
Spliceosomal snRNP complex, and mRNA Splicing - Major Pathway: GL50803_17126, GL50803_22112, GL50803_10857, GL50803_25011, GL50803_15500, GL50803_7296, GL50803_13464, GL50803_32531, GL50803_4954, GL50803_10755, GL50803_32297, GL50803_91476, GL50803_18713, GL50803_112114, GL50803_6616, GL50803_16141, GL50803_12164, GL50803_5522
mRNA Splicing - Major Pathway: GL50803_10857, GL50803_25011, GL50803_7296, GL50803_13464, GL50803_10755
U5 snRNP, and Spliceosomal snRNP assembly: GL50803_15500, GL50803_4954, GL50803_32297, GL50803_91476, GL50803_112114, GL50803_12164
DEAD-box helicase, OB fold, and RNA helicase activity: GL50803_13200, GL50803_13791, GL50803_17239, GL50803_15048, GL50803_34684
LSM domain , and WD40/YVTN repeat-like-containing domain superfamily: GL50803_12119, GL50803_89050, GL50803_16642, GL50803_2597, GL50803_221690
Mixed, incl. mRNA catabolic process, and Zinc finger, CCCH-type: GL50803_8427, GL50803_8061, GL50803_20802, GL50803_102858, GL50803_2098, GL50803_5942, GL50803_3042, GL50803_96732, GL50803_10606, GL50803_17366, GL50803_21116, GL50803_14328, GL50803_8209, GL50803_4204, GL50803_34050, GL50803_137736, GL50803_13452
Mixed, incl. CCR4-NOT complex, and Potassium: GL50803_8427, GL50803_8061, GL50803_20802, GL50803_2098, GL50803_5942, GL50803_10606, GL50803_17366, GL50803_21116, GL50803_8209, GL50803_4204
CCR4-NOT core complex, and P-body assembly: GL50803_8061, GL50803_2098, GL50803_5942, GL50803_10606, GL50803_8209
Nuclear-transcribed mRNA catabolic process, nonsense-mediated decay: GL50803_102858, GL50803_3042, GL50803_14328, GL50803_137736, GL50803_13452
Protein folding, and Thioredoxin domain: GL50803_14521, GL50803_103713, GL50803_17121, GL50803_7850, GL50803_112870, GL50803_17520, GL50803_22806, GL50803_15398, GL50803_17411, GL50803_3643, GL50803_7287, GL50803_13500, GL50803_8505, GL50803_16124, GL50803_98054, GL50803_13904, GL50803_17163, GL50803_88765, GL50803_7030, GL50803_17432, GL50803_9594, GL50803_4946, GL50803_17482, GL50803_17483, GL50803_11397, GL50803_5180, GL50803_15247, GL50803_23439, GL50803_5949, GL50803_2198, GL50803_11713, GL50803_10429, GL50803_10423, GL50803_31309, GL50803_16412, GL50803_13864, GL50803_9808, GL50803_2285, GL50803_12807, GL50803_15383, GL50803_10231, GL50803_15148, GL50803_1383, GL50803_27310, GL50803_15460, GL50803_14843, GL50803_16076, GL50803_12795, GL50803_14581, GL50803_91919, GL50803_29487, GL50803_103891, GL50803_14670, GL50803_11992, GL50803_8064, GL50803_9413, GL50803_9827, GL50803_10450
Protein folding, and Thioredoxin domain: GL50803_14521, GL50803_103713, GL50803_17121, GL50803_7850, GL50803_112870, GL50803_17520, GL50803_22806, GL50803_15398, GL50803_17411, GL50803_3643, GL50803_7287, GL50803_13500, GL50803_8505, GL50803_16124, GL50803_98054, GL50803_13904, GL50803_17163, GL50803_88765, GL50803_7030, GL50803_17432, GL50803_4946, GL50803_17482, GL50803_17483, GL50803_11397, GL50803_5180, GL50803_15247, GL50803_23439, GL50803_11713, GL50803_10429, GL50803_10423, GL50803_16412, GL50803_13864, GL50803_9808, GL50803_2285, GL50803_15383, GL50803_10231, GL50803_15148, GL50803_1383, GL50803_27310, GL50803_15460, GL50803_14843, GL50803_16076, GL50803_12795, GL50803_14581, GL50803_91919, GL50803_29487, GL50803_103891, GL50803_14670, GL50803_11992, GL50803_8064, GL50803_9413, GL50803_9827, GL50803_10450
Protein folding: GL50803_17121, GL50803_7850, GL50803_112870, GL50803_17520, GL50803_22806, GL50803_15398, GL50803_17411, GL50803_3643, GL50803_7287, GL50803_13500, GL50803_8505, GL50803_16124, GL50803_98054, GL50803_13904, GL50803_17163, GL50803_88765, GL50803_7030, GL50803_17432, GL50803_17482, GL50803_17483, GL50803_11397, GL50803_15247, GL50803_23439, GL50803_11713, GL50803_10429, GL50803_10423, GL50803_16412, GL50803_13864, GL50803_9808, GL50803_2285, GL50803_10231, GL50803_15148, GL50803_1383, GL50803_27310, GL50803_14843, GL50803_12795, GL50803_14581, GL50803_91919, GL50803_103891, GL50803_11992, GL50803_10450
Protein folding, and TM2 domain: GL50803_17121, GL50803_7850, GL50803_17520, GL50803_22806, GL50803_15398, GL50803_3643, GL50803_7287, GL50803_8505, GL50803_98054, GL50803_17163, GL50803_88765, GL50803_17432, GL50803_17483, GL50803_15247, GL50803_23439, GL50803_10429, GL50803_10423, GL50803_16412, GL50803_13864, GL50803_9808, GL50803_2285, GL50803_15148, GL50803_27310, GL50803_14843, GL50803_14581, GL50803_103891, GL50803_10450
Protein folding, and STI1/HOP, DP domain: GL50803_17121, GL50803_7850, GL50803_17520, GL50803_15398, GL50803_7287, GL50803_98054, GL50803_88765, GL50803_17432, GL50803_17483, GL50803_15247, GL50803_10423, GL50803_16412, GL50803_13864, GL50803_9808, GL50803_2285, GL50803_15148, GL50803_27310, GL50803_14843, GL50803_14581, GL50803_103891
Heat shock protein 70 family, and Chaperone DnaJ, C-terminal: GL50803_17121, GL50803_17520, GL50803_15398, GL50803_7287, GL50803_88765, GL50803_17432, GL50803_17483, GL50803_15247, GL50803_9808, GL50803_2285, GL50803_14843, GL50803_14581, GL50803_103891
Heat shock protein 70 family, and Response to abiotic stimulus: GL50803_17121, GL50803_17520, GL50803_15247, GL50803_2285, GL50803_14843, GL50803_14581, GL50803_103891
Hsp90 protein, and Inflammasomes: GL50803_7850, GL50803_98054, GL50803_10423, GL50803_13864, GL50803_27310
Cis-trans isomerase activity, and CS domain: GL50803_22806, GL50803_3643, GL50803_17163, GL50803_10429, GL50803_10450
Chaperonin-mediated protein folding: GL50803_112870, GL50803_17411, GL50803_13500, GL50803_16124, GL50803_13904, GL50803_7030, GL50803_17482, GL50803_11397, GL50803_11713, GL50803_10231, GL50803_1383, GL50803_12795, GL50803_91919, GL50803_11992
Chaperonin TCP-1, conserved site: GL50803_17411, GL50803_13500, GL50803_16124, GL50803_17482, GL50803_11397, GL50803_10231, GL50803_91919, GL50803_11992
Prefoldin complex: GL50803_112870, GL50803_13904, GL50803_7030, GL50803_11713, GL50803_1383
Thioredoxin domain, and Response to oxidative stress: GL50803_14521, GL50803_103713, GL50803_4946, GL50803_5180, GL50803_15383, GL50803_15460, GL50803_16076, GL50803_29487, GL50803_8064, GL50803_9413, GL50803_9827
Detoxification: GL50803_14521, GL50803_15383, GL50803_16076, GL50803_8064, GL50803_9827
Carbohydrate metabolic process, and Carbon metabolism: GL50803_91056, GL50803_8978, GL50803_10324, GL50803_27614, GL50803_11043, GL50803_17143, GL50803_15297, GL50803_135885, GL50803_16125, GL50803_11448, GL50803_33769, GL50803_11595, GL50803_14285, GL50803_21942, GL50803_12082, GL50803_12108, GL50803_90872, GL50803_93938, GL50803_104031, GL50803_8822, GL50803_29307, GL50803_16363, GL50803_10885, GL50803_113021, GL50803_12220, GL50803_13272, GL50803_7195, GL50803_6687, GL50803_15823, GL50803_9704, GL50803_14827, GL50803_3206, GL50803_12150, GL50803_8682, GL50803_14759, GL50803_14841, GL50803_6226, GL50803_11118, GL50803_10311, GL50803_112885, GL50803_15127, GL50803_9115, GL50803_13608, GL50803_17254, GL50803_8826, GL50803_21750, GL50803_91348, GL50803_3331, GL50803_14993, GL50803_17043, GL50803_6184
